Organism: Tichodroma muraria. Proteins placed by automatic annotation (unreviewed entries).

Member: tRNA(Phe) 7-[(3-amino-3-carboxypropyl)-4-demethylwyosine(37)-N(4)]-methyltransferase (EC 2.1.1.282). Genes: Tyw3 (TICMUR_R02390, A0A850ZIN3)
  4-demethyl-7-[(3S)-3-amino-3-carboxypropyl]wyosine(37) in tRNA(Phe) + S-adenosyl-L-methionine = 7-[(3S)-3-amino-3-carboxypropyl]wyosine(37) in tRNA(Phe) + S-adenosyl-L-homocysteine + H(+) [RHEA:36635]
Member: tRNA(Phe) {7-[3-amino-3-(methoxycarbonyl)propyl]wyosine(37)-N}-methoxycarbonyltransferase (EC 2.3.1.231); tRNA(Phe) [7-(3-amino-3-carboxypropyl)wyosine(37)-O]-methyltransferase (EC 2.1.1.290). Genes: Lcmt2 (TICMUR_R10752, A0A850ZEC0)
  7-[(3S)-(3-amino-3-methoxycarbonyl)propyl]wyosine(37) in tRNA(Phe) + S-adenosyl-L-methionine + CO2 = wybutosine(37) in tRNA(Phe) + S-adenosyl-L-homocysteine + 2 H(+) [RHEA:37119]
  7-[(3S)-3-amino-3-carboxypropyl]wyosine(37) in tRNA(Phe) + S-adenosyl-L-methionine = 7-[(3S)-(3-amino-3-methoxycarbonyl)propyl]wyosine(37) in tRNA(Phe) + S-adenosyl-L-homocysteine [RHEA:36903]

Pathway: wybutosine-tRNA(Phe) biosynthesis (trna modification) in Tichodroma muraria.
